Pinene, camphor and geraniol degradation - Streptomyces tubbatahanensis
KEGG pathway stub00907
Organism: Streptomyces tubbatahanensis (Prokaryotes > Bacteria > Actinomycetota > Streptomyces)
Genes are placed on KEGG's reference pathway by orthology. The organism may not use every step.
Class: Metabolism > Metabolism of terpenoids and polyketides

Reactions:
* 3-Hydroxy-3-(4-methylpent-3-en-1-yl)glutaryl-CoA => 7-Methyl-3-oxo-6-octenoyl-CoA. 3-Hydroxy-3-(4-methylpent-3-en-1-yl)glutaryl-CoA <=> 7-Methyl-3-oxo-6-octenoyl-CoA + Acetate (R08090, EC 4.1.3.4). Catalysed by hydroxymethylglutaryl-CoA lyase: MMF93_12000.
* 7-Methyl-3-oxo-6-octenoyl-CoA => 5-Methylhex-4-enoyl-CoA. 7-Methyl-3-oxo-6-octenoyl-CoA + CoA <=> 5-Methylhex-4-enoyl-CoA + Acetyl-CoA (R08091, EC 2.3.1.16). Catalysed by acetyl-CoA acyltransferase: MMF93_26150, MMF93_10000.
* (2E)-5-Methylhexa-2,4-dienoyl-CoA => 3-Hydroxy-5-methylhex-4-enoyl-CoA. (2E)-5-Methylhexa-2,4-dienoyl-CoA + H2O <=> 3-Hydroxy-5-methylhex-4-enoyl-CoA (R08093, EC 4.2.1.17). Catalysed by enoyl-CoA hydratase: MMF93_23410; 3-hydroxyacyl-CoA dehydrogenase / enoyl-CoA hydratase / 3-hydroxybutyryl-CoA epimerase: MMF93_28635.
* 3-Hydroxy-5-methylhex-4-enoyl-CoA => 5-Methyl-3-oxo-4-hexenoyl-CoA. 3-Hydroxy-5-methylhex-4-enoyl-CoA + NAD+ <=> 5-Methyl-3-oxo-4-hexenoyl-CoA + NADH + H+ (R08094, EC 1.1.1.35). Catalysed by 3-hydroxyacyl-CoA dehydrogenase / enoyl-CoA hydratase / 3-hydroxybutyryl-CoA epimerase: MMF93_28635.
* 5-Methyl-3-oxo-4-hexenoyl-CoA => 3-Methylcrotonyl-CoA. 5-Methyl-3-oxo-4-hexenoyl-CoA + CoA <=> 3-Methylcrotonyl-CoA + Acetyl-CoA (R08095, EC 2.3.1.16). Catalysed by acetyl-CoA acyltransferase: MMF93_26150, MMF93_10000.
* cis-2-Methyl-5-isopropylhexa-2,5-dienoyl-CoA => 3-Hydroxy-2,6-dimethyl-5-methylene-heptanoyl-CoA. cis-2-Methyl-5-isopropylhexa-2,5-dienoyl-CoA + H2O <=> 3-Hydroxy-2,6-dimethyl-5-methylene-heptanoyl-CoA (R06411, EC 4.2.1.17). Catalysed by enoyl-CoA hydratase: MMF93_23410; 3-hydroxyacyl-CoA dehydrogenase / enoyl-CoA hydratase / 3-hydroxybutyryl-CoA epimerase: MMF93_28635.
* trans-2-Methyl-5-isopropylhexa-2,5-dienoyl-CoA => 3-Hydroxy-2,6-dimethyl-5-methylene-heptanoyl-CoA. trans-2-Methyl-5-isopropylhexa-2,5-dienoyl-CoA + H2O <=> 3-Hydroxy-2,6-dimethyl-5-methylene-heptanoyl-CoA (R06412, EC 4.2.1.17). Catalysed by enoyl-CoA hydratase: MMF93_23410; 3-hydroxyacyl-CoA dehydrogenase / enoyl-CoA hydratase / 3-hydroxybutyryl-CoA epimerase: MMF93_28635.
